LPS lipid A biosynthesis in Pandoraea terrigena

Class: Bacterial outer membrane biogenesis. Proteins placed by automatic annotation (unreviewed entries).

Member: glucosamine-1-phosphate N-acetyltransferase (EC 2.3.1.157); UDP-N-acetylglucosamine diphosphorylase (EC 2.7.7.23). Genes: glmU (PTE31013_00362, A0A5E4RTR5)
  alpha-D-glucosamine 1-phosphate + acetyl-CoA = N-acetyl-alpha-D-glucosamine 1-phosphate + CoA + H(+) [RHEA:13725]
  N-acetyl-alpha-D-glucosamine 1-phosphate + UTP + H(+) = UDP-N-acetyl-alpha-D-glucosamine + diphosphate [RHEA:13509]
Member: UDP-3-O-(3-hydroxymyristoyl)glucosamine N-acyltransferase (EC 2.3.1.191). Genes: lpxD (PTE31013_03362, A0A5E4WPK6)
  a UDP-3-O-[(3R)-3-hydroxyacyl]-alpha-D-glucosamine + a (3R)-hydroxyacyl-[ACP] = a UDP-2-N,3-O-bis[(3R)-3-hydroxyacyl]-alpha-D-glucosamine + holo-[ACP] + H(+) [RHEA:53836]
Member: lipid-A-disaccharide synthase (EC 2.4.1.182). Genes: lpxB (PTE31013_03365, A0A5E4WIV1)
  a lipid X + a UDP-2-N,3-O-bis[(3R)-3-hydroxyacyl]-alpha-D-glucosamine = a lipid A disaccharide + UDP + H(+) [RHEA:67828]
